Phenylalanine, tyrosine and tryptophan biosynthesis - Segatella oris
KEGG pathway poc00400
Organism: Segatella oris (Prokaryotes > Bacteria > Bacteroidota > Segatella)
Derived from the reference map by orthology, which does not show that the pathway is active here.
Class: Metabolism > Amino acid metabolism

## Shikimate pathway, phosphoenolpyruvate + erythrose-4P => chorismate (module M00022, partly present)
1) Phosphoenolpyruvate + D-Erythrose 4-phosphate => 2-Dehydro-3-deoxy-D-arabino-heptonate 7-phosphate. Reaction R01826. No gene is listed for this step.
2) 2-Dehydro-3-deoxy-D-arabino-heptonate 7-phosphate => 3-Dehydroquinate. 2-Dehydro-3-deoxy-D-arabino-heptonate 7-phosphate <=> 3-Dehydroquinate + Orthophosphate (R03083, EC 4.2.3.4). Catalysed by 3-dehydroquinate synthase: aroB (NCTC13071_01460).
3) 3-Dehydroquinate <=> 3-Dehydroshikimate. 3-Dehydroquinate <=> 3-Dehydroshikimate + H2O (R03084, EC 4.2.1.10). Catalysed by 3-dehydroquinate dehydratase II: aroQ (NCTC13071_00528).
4) 3-Dehydroshikimate <=> Shikimate. Reaction R02413. No gene is listed for this step.
5) Shikimate => Shikimate 3-phosphate. ATP + Shikimate <=> ADP + Shikimate 3-phosphate (R02412, EC 2.7.1.71). Catalysed by shikimate kinase: aroK (NCTC13071_00438).
6) Shikimate 3-phosphate <=> 5-O-(1-Carboxyvinyl)-3-phosphoshikimate. Phosphoenolpyruvate + Shikimate 3-phosphate <=> Orthophosphate + 5-O-(1-Carboxyvinyl)-3-phosphoshikimate (R03460, EC 2.5.1.19). Catalysed by 3-phosphoshikimate 1-carboxyvinyltransferase: aroA (NCTC13071_02383).
7) 5-O-(1-Carboxyvinyl)-3-phosphoshikimate => Chorismate. 5-O-(1-Carboxyvinyl)-3-phosphoshikimate <=> Chorismate + Orthophosphate (R01714, EC 4.2.3.5). Catalysed by chorismate synthase: aroC (NCTC13071_02756).

## Phenylalanine biosynthesis, chorismate => phenylpyruvate => phenylalanine (module M00024, partly present)
1) Chorismate <=> Prephenate (R01715, EC 5.4.99.5). Catalysed by chorismate mutase: aroF (NCTC13071_01271).
2) Prephenate => Phenylpyruvate. Prephenate <=> Phenylpyruvate + H2O + CO2 (R01373, EC 4.2.1.51). Catalysed by prephenate dehydratase: pheA (NCTC13071_01269).
3) Phenylpyruvate <=> L-Phenylalanine. L-Phenylalanine + 2-Oxoglutarate <=> Phenylpyruvate + L-Glutamate (R00694, EC 2.6.1.1, 2.6.1.9). Catalysed by aspartate aminotransferase: aspC (NCTC13071_01799), NCTC13071_02327; histidinol-phosphate aminotransferase: hisC (NCTC13071_01592).

## Further reactions
N-(5-Phospho-D-ribosyl)anthranilate <=> 1-(2-Carboxyphenylamino)-1-deoxy-D-ribulose 5-phosphate (R03509, EC 5.3.1.24). Catalysed by phosphoribosylanthranilate isomerase: trpF (NCTC13071_01925).
1-(2-Carboxyphenylamino)-1-deoxy-D-ribulose 5-phosphate <=> Indoleglycerol phosphate. 1-(2-Carboxyphenylamino)-1-deoxy-D-ribulose 5-phosphate <=> Indoleglycerol phosphate + CO2 + H2O (R03508, EC 4.1.1.48). Catalysed by indole-3-glycerol phosphate synthase: trpC (NCTC13071_01926).
Indoleglycerol phosphate <=> L-Tryptophan. L-Serine + Indoleglycerol phosphate <=> L-Tryptophan + D-Glyceraldehyde 3-phosphate + H2O (R02722, EC 4.2.1.20). Catalysed by tryptophan synthase beta chain: trpB (NCTC13071_00272).
3-(4-Hydroxyphenyl)pyruvate <=> L-Tyrosine. L-Tyrosine + 2-Oxoglutarate <=> 3-(4-Hydroxyphenyl)pyruvate + L-Glutamate (R00734, EC 2.6.1.1, 2.6.1.9). Catalysed by aspartate aminotransferase: aspC, NCTC13071_02327; histidinol-phosphate aminotransferase: hisC.
L-Arogenate => L-Phenylalanine. L-Arogenate <=> L-Phenylalanine + H2O + CO2 (R00691, EC 4.2.1.51). Catalysed by prephenate dehydratase: pheA.
Indoleglycerol phosphate <=> Indole. Indoleglycerol phosphate <=> Indole + D-Glyceraldehyde 3-phosphate (R02340, EC 4.2.1.20). Catalysed by tryptophan synthase beta chain: trpB.
Indole => L-Tryptophan. L-Serine + Indole <=> L-Tryptophan + H2O (R00674, EC 4.2.1.20). Catalysed by tryptophan synthase beta chain: trpB.
